# Mannose type O-glycan biosynthesis - Dolichospermum heterosporum
KEGG pathway dht00515
Organism: Dolichospermum heterosporum (Prokaryotes > Bacteria > Cyanobacteriota > Dolichospermum)
The steps and any description are KEGG's general ones. This genome's genes are matched to them by orthology.
Only part of this genome's gene assignments is listed here.
Class: Metabolism > Glycan biosynthesis and metabolism

[Reactions]
- Dolichyl phosphate D-mannose + [Protein]-L-serine => (Man)1 (Ser/Thr)1. Dolichyl phosphate D-mannose + [Protein]-L-serine <=> Dolichyl phosphate + G13027 (R07620, EC 2.4.1.109). Catalysed by dolichyl-phosphate-mannose-protein mannosyltransferase: NG743_14425.
